Pyridoxal 5'-phosphate salvage in Stercorarius parasiticus

Class: Cofactor metabolism. Proteins placed by automatic annotation (unreviewed entries).

Sub-pathway: pyridoxal 5'-phosphate from pyridoxal
Step 1 of 1: pyridoxal kinase (EC 2.7.1.35). Genes: Pdxk (STEPAR_R11916, A0A7K9F151)
  pyridoxal + ATP = pyridoxal 5'-phosphate + ADP + H(+) [RHEA:10224]
  pyridoxamine + ATP = pyridoxamine 5'-phosphate + ADP + H(+) [RHEA:25104]
  pyridoxine + ATP = pyridoxine 5'-phosphate + ADP + H(+) [RHEA:25108]

Sub-pathway: pyridoxal 5'-phosphate from pyridoxine 5'-phosphate
Step 1 of 1: pyridoxal 5'-phosphate synthase (EC 1.4.3.5). Genes: Pnpo (STEPAR_R02545, A0A7K9FNU4)
  pyridoxine 5'-phosphate + O2 = pyridoxal 5'-phosphate + H2O2 [RHEA:15149]
  pyridoxamine 5'-phosphate + O2 + H2O = pyridoxal 5'-phosphate + H2O2 + NH4(+) [RHEA:15817]
